One subsystem of AGORA2 Bifidobacterium thermacidophilum subsp thermacidophilum DSM 15837, a genome-scale metabolic model of Bifidobacterium thermacidophilum subsp thermacidophilum DSM 15837, version 2.01: 7 reactions and 7 genes.

1. Erythrose 4-phosphate dehydrogenase, EC 1.2.1.72
   D-Erythrose 4-phosphate + H2O + NAD+ ⇌ 4-Phospho-D-erythronate + 2 H+ + NADH  (cytosol)
   Genes: g.239981.CDS.434

2. Pyridoxine biosynthesis glutamine amidotransferase, EC 2.4.2.-
   Glyceraldehyde 3-phosphate + L-glutamine + D-ribulose 5-phosphate(2-) → L-glutamate + 3 H2O + H+ + phosphate + Pyridoxal 5-phosphate  (cytosol)
   Genes: g.239981.CDS.1004 or g.239981.CDS.1035

3. O-Phospho-4-hydroxy-L-threonine:2-oxoglutarate aminotransferase, EC 2.6.1.52
   L-glutamate + 2-Oxo-3-hydroxy-4-phosphobutanoate ⇌ 2-Oxoglutarate + O-Phospho-4-hydroxy-L-threonine  (cytosol)
   Genes: g.239981.CDS.333

4. 4-Hydroxy-L-threonine synthase, EC 4.2.3.1
   H2O + O-Phospho-4-hydroxy-L-threonine → 4-Hydroxy-L-threonine + phosphate  (cytosol)
   Genes: g.239981.CDS.845

5. Pyridoxamine Kinase, EC 2.7.1.35
   ATP + Pyridoxamine → ADP + H+ + Pyridoxamine 5-phosphate  (cytosol)
   Genes: g.239981.CDS.263 or g.239981.CDS.31

6. Pyridoxal Kinase, EC 2.7.1.35
   ATP + Pyridoxal → ADP + H+ + Pyridoxal 5-phosphate  (cytosol)
   Genes: g.239981.CDS.263 or g.239981.CDS.31

7. Pyridoxine Kinase, EC 2.7.1.35
   ATP + Pyridoxine → ADP + H+ + Pyridoxine 5-phosphate  (cytosol)
   Genes: g.239981.CDS.263 or g.239981.CDS.31

Genes: g.239981.CDS.845, g.239981.CDS.434, g.239981.CDS.333, g.239981.CDS.1004, g.239981.CDS.1035, g.239981.CDS.263, g.239981.CDS.31

Subsystem: Vitamin B6 metabolism